Exopolysaccharide biosynthesis - Sodalis ligni
KEGG pathway slig00543
Organism: Sodalis ligni (Prokaryotes > Bacteria > Enterobacteria > Sodalis)
The steps and any description are KEGG's general ones. This genome's genes are matched to them by orthology.
Class: Metabolism > Glycan biosynthesis and metabolism

## Genes
* wecA (GTU79_01500): UDP-N-acetylglucosamine--undecaprenyl-phosphate N-acetylglucosaminephosphotransferase [K02851; EC 2.7.8.33, 2.7.8.35]
* rffM (GTU79_01555): lipopolysaccharide N-acetylmannosaminouronosyltransferase [K02852; EC 2.4.1.180]
* GTU79_01545: TDP-N-acetylfucosamine:lipid II N-acetylfucosaminyltransferase [K12582; EC 2.4.1.325]
* cysE (GTU79_28735): serine O-acetyltransferase [K00640; EC 2.3.1.30]
